# Sulfur metabolism - Nanobdella aerobiophila
KEGG pathway naer00920
Organism: Nanobdella aerobiophila (Prokaryotes > Archaea > Nanobdellota > Nanobdella)
Projected from a reference pathway through KEGG orthologs, so not all of it need apply to this organism.
Only part of this genome's gene assignments is listed here.
Class: Metabolism > Energy metabolism

Reactions:
* Hydrogen sulfide => Polysulfide. n Hydrogen sulfide + n Quinone <=> Polysulfide + n Hydroquinone (R10152, EC 1.8.5.4). Catalysed by sulfide:quinone oxidoreductase: MJ1_0370.
